Organism: Chryseobacterium limigenitum. Proteins placed by automatic annotation (unreviewed entries).

Member: starch synthase (EC 2.4.1.21). Genes: glgA (SAMN05216324_10168, A0A1K2IBK7)
  [(1->4)-alpha-D-glucosyl](n) + ADP-alpha-D-glucose = [(1->4)-alpha-D-glucosyl](n+1) + ADP + H(+) [RHEA:18189]
Other members. Genes: glgB (SAMN05216324_10167, A0A1K2IBJ0)

Pathway: glycogen biosynthesis (glycan biosynthesis) in Chryseobacterium limigenitum.
